RNA processing > RNA surveillance > mRNA deadenylation-dependent decay > exoribonuclease (XRN4)
Cenchrus purpureus, MapMan bin assignment (PLAZA 5.0)

Identifier: 16.4.2.3
Parent bin: RNA processing > RNA surveillance > mRNA deadenylation-dependent decay

Genes assigned to this bin (1):
- GWHGAORA050589
